Methionine Metabolism in Nocardia inohanensis NBRC 100128
Subsystem of EMBL GEMs Nocardia inohanensis NBRC 100128, a genome-scale metabolic model of Nocardia inohanensis NBRC 100128. It holds 16 reactions and 14 genes.
The model file names no subsystems; reactions are grouped by the subsystem or pathway that their identifiers have in BiGG, VMH, KEGG or MetaCyc, so a group may be only a fragment of its pathway.

1. Homoserine O trans acetylase, EC 2.3.1.31
   Acetyl-CoA + L-Homoserine <-> Coenzyme A + O Acetyl L homoserine  (cytosol)
   Genes: WP_084523056.1

2. O acetylhomoserine  thiol  lyase, EC 2.5.1.49
   Hydrogen sulfide + O Acetyl L homoserine -> Acetate + H+ + L-Homocysteine  (cytosol)

3. Adenosylhomocysteinase, EC 3.3.1.1
   S-Adenosyl-L-homocysteine + H2O <-> Adenosine + L-Homocysteine  (cytosol)
   Genes: WP_067817448.1

4. Cystathionine beta synthase, EC 4.2.1.22
   L-Homocysteine + L-Serine -> L-Cystathionine + H2O  (cytosol)
   Genes: WP_067816855.1 or WP_084522963.1

5. Cystathionine b-lyase, EC 4.4.1.8
   L-Cystathionine + H2O -> L-Homocysteine + Ammonium + Pyruvate  (cytosol)
   Genes: WP_067821577.1

6. Homocysteine S-methyltransferase, EC 2.1.1.10
   S-Adenosyl-L-methionine + L-Homocysteine -> S-Adenosyl-L-homocysteine + H+ + L-Methionine  (cytosol)
   Genes: WP_067815836.1

7. Cytosine 5 methyltransferase, EC 2.1.1.37
   S-Adenosyl-L-methionine + Cytosine <-> S-Adenosyl-L-homocysteine + H+ + 5-Methylcytosine  (cytosol)

8. Methionine adenosyltransferase, EC 2.5.1.6
   ATP + H2O + L-Methionine -> S-Adenosyl-L-methionine + Phosphate + Diphosphate  (cytosol)
   Genes: WP_084522517.1

9. Methionine oxidation (spontaneous)
   Hydrogen peroxide + L-Methionine -> H2O + L-Methionine Sulfoxide  (cytosol)
   Genes: none (spontaneous)

10. L-methionine-S-oxide reductase, EC 1.8.4.14
   L-Methionine Sulfoxide + Reduced thioredoxin -> H2O + L-Methionine + Oxidized thioredoxin  (cytosol)
   Genes: WP_067821592.1 or WP_067821594.1

11. Methionine oxidation 2 (spontaneous)
   Hydrogen peroxide + L-Methionine -> H2O + L-methionine-R-sulfoxide  (cytosol)
   Genes: none (spontaneous)

12. L-methionine-R-sulfoxide reductase, EC 1.8.4.14
   L-methionine-R-sulfoxide + Reduced thioredoxin -> H2O + L-Methionine + Oxidized thioredoxin  (cytosol)
   Genes: WP_067813530.1 or WP_067821592.1

13. Methionine synthase, EC 2.1.1.13
   5-Methyltetrahydrofolate + L-Homocysteine -> H+ + L-Methionine + 5,6,7,8-Tetrahydrofolate  (cytosol)
   Genes: WP_067821859.1

14. Homoserine O-succinyltransferase, EC 2.3.1.46
   L-Homoserine + Succinyl-CoA -> Coenzyme A + O-Succinyl-L-homoserine  (cytosol)
   Genes: WP_067830287.1

15. O-succinylhomoserine lyase (L-cysteine), EC 2.5.1.48
   L-Cysteine + O-Succinyl-L-homoserine -> L-Cystathionine + H+ + Succinate  (cytosol)
   Genes: WP_067816867.1 and WP_067830505.1

16. O succinylhomoserine lyase  elimination   reversible, EC 4.2.99.9
   H2O + O-Succinyl-L-homoserine -> 2-Oxobutanoate + H+ + Ammonium + Succinate  (cytosol)
   Genes: WP_067816867.1 and WP_067830505.1

Genes: WP_067817448.1, WP_067821577.1, WP_067816855.1, WP_084522963.1, WP_067815836.1, WP_084523056.1, WP_067830287.1, WP_084522517.1, WP_067821859.1, WP_067821592.1, WP_067821594.1, WP_067813530.1, WP_067816867.1, WP_067830505.1